# RNA biosynthesis > RNA polymerase II-dependent transcription > transcription elongation > PAF1C transcription initiation and elongation complex > component VIP3/SKI8

Organism: Zostera marina
Source: MapMan bin assignment (PLAZA 5.0)

Genes assigned to this bin (1):
- Zosma03g19170

Identifier: 15.3.5.1.6
Parent bin: RNA biosynthesis > RNA polymerase II-dependent transcription > transcription elongation > PAF1C transcription initiation and elongation complex
